RNA processing > organelle machinery > RNA modification > C-to-U RNA editing > PPR-type RNA editing factor activities > RNA editing factor (GRS1/EMP9)
Quercus lobata, MapMan bin assignment (PLAZA 5.0)

Identifier: 16.11.3.3.4.37
Parent bin: RNA processing > organelle machinery > RNA modification > C-to-U RNA editing > PPR-type RNA editing factor activities

Genes assigned to this bin (1):
- QL02p088201
